DUMP biosynthesis in Sphingobium chlorophenolicum L-1

Class: Pyrimidine metabolism. Proteins placed by automatic annotation (unreviewed entries).

Sub-pathway: dUMP from dCTP (dUTP route)
Step 1 of 2: dCTP deaminase (EC 3.5.4.13). Genes: dcd (Sphch_0269, F6EVG5)
  dCTP + H2O + H(+) = dUTP + NH4(+) [RHEA:22680]
Step 2 of 2: dUTP diphosphatase (EC 3.6.1.23). Genes: dut (Sphch_1595, F6EZ42)
  dUTP + H2O = dUMP + diphosphate + H(+) [RHEA:10248]
